L-proline biosynthesis in Zhengella mangrovi

Class: Amino-acid biosynthesis. Proteins placed by automatic annotation (unreviewed entries).

Sub-pathway: L-glutamate 5-semialdehyde from L-glutamate
Step 1 of 2: glutamate 5-kinase (EC 2.7.2.11). Genes: proB (CSC94_00015, A0A2G1QSC1)
  L-glutamate + ATP = L-glutamyl 5-phosphate + ADP [RHEA:14877]
Step 2 of 2: glutamate-5-semialdehyde dehydrogenase (EC 1.2.1.41). Genes: proA (CSC94_00020, A0A2G1QSB6)
  L-glutamate 5-semialdehyde + phosphate + NADP(+) = L-glutamyl 5-phosphate + NADPH + H(+) [RHEA:19541]

Sub-pathway: L-proline from L-glutamate 5-semialdehyde
Step 1 of 1: pyrroline-5-carboxylate reductase (EC 1.5.1.2). Genes: proC (CSC94_15285, A0A2G1QL85)
  L-proline + NAD(+) = (S)-1-pyrroline-5-carboxylate + NADH + 2 H(+) [RHEA:14105]
  L-proline + NADP(+) = (S)-1-pyrroline-5-carboxylate + NADPH + 2 H(+) [RHEA:14109]
